NAD(+) biosynthesis in Cronobacter turicensis z3032

Class: Cofactor biosynthesis. Proteins placed by automatic annotation (unreviewed entries).

Sub-pathway: iminoaspartate from L-aspartate (oxidase route)
Step 1 of 1: L-aspartate oxidase (EC 1.4.3.16). Genes: nadB (Ctu_31650, C9XY83)
  L-aspartate + O2 = iminosuccinate + H2O2 [RHEA:25876]

Sub-pathway: nicotinate D-ribonucleotide from nicotinate
Step 1 of 1: nicotinate phosphoribosyltransferase (EC 6.3.4.21). Genes: pncB (Ctu_15390, C9Y092)
  5-phospho-alpha-D-ribose 1-diphosphate + nicotinate + ATP + H2O = nicotinate beta-D-ribonucleotide + ADP + phosphate + diphosphate [RHEA:36163]

Sub-pathway: deamido-NAD(+) from nicotinate D-ribonucleotide
Step 1 of 1: nicotinate-nucleotide adenylyltransferase (EC 2.7.7.18). Genes: nadD (Ctu_12720, C9XYR7)
  nicotinate beta-D-ribonucleotide + ATP + H(+) = deamido-NAD(+) + diphosphate [RHEA:22860]

Sub-pathway: NAD(+) from deamido-NAD(+) (ammonia route)
Step 1 of 1: NAD(+) synthase (EC 6.3.1.5). Genes: nadE (Ctu_18250, C9Y2M4)
  deamido-NAD(+) + NH4(+) + ATP = AMP + diphosphate + NAD(+) + H(+) [RHEA:21188]

Sub-pathway: quinolinate from iminoaspartate
Step 1 of 1: quinolinate synthase (EC 2.5.1.72). Genes: nadA (Ctu_13500, C9XZC3)
  iminosuccinate + dihydroxyacetone phosphate = quinolinate + phosphate + 2 H2O + H(+) [RHEA:25888]

Not placed at a step:
Other members. Genes: nadC (Ctu_07410, C9XVR5)
